Organism: Perkinsus olseni. Proteins placed by automatic annotation (unreviewed entries).

Other members. Genes: IDI1_3 (FOZ63_003269, A0A7J6RE34), IDI1_8 (FOZ63_018092, A0A7J6T751)

Pathway: dimethylallyl diphosphate biosynthesis (isoprenoid biosynthesis) in Perkinsus olseni.
